UDP-alpha-D-xylose biosynthesis in Fusarium graminearum PH-1

Class: Nucleotide-sugar biosynthesis. Proteins placed by automatic annotation (unreviewed entries).

Sub-pathway: UDP-alpha-D-xylose from UDP-alpha-D-glucuronate
Step 1 of 1: UDP-glucuronate decarboxylase (EC 4.1.1.35). Genes: FGRAMPH1_01T05659 (A0A1C3YJ65)
  UDP-alpha-D-glucuronate + H(+) = UDP-alpha-D-xylose + CO2 [RHEA:23916]
